Guanine degradation in Seriola dumerili

Class: Purine metabolism. Proteins placed by automatic annotation (unreviewed entries).

Sub-pathway: xanthine from guanine
Step 1 of 1: guanine deaminase (EC 3.5.4.3). Genes: ENSSDUG00000018962.1 (A0A3B4V846)
  guanine + H2O + H(+) = xanthine + NH4(+) [RHEA:14665]
